Phytoene biosynthesis in Thermostaphylospora chromogena

Class: Carotenoid biosynthesis. Proteins placed by automatic annotation (unreviewed entries).

Other members. Genes: SAMN04489764_4985 (A0A1H1HZC4)
